Sulfur relay system - Acetobacterium carbinolicum
KEGG pathway acag04122
Organism: Acetobacterium carbinolicum (Prokaryotes > Bacteria > Clostridia > Acetobacterium)
Projected from a reference pathway through KEGG orthologs, so not all of it need apply to this organism.
Only part of this genome's gene assignments is listed here.
Class: Genetic Information Processing > Folding, sorting and degradation

## Genes
nifS (ACIZ62_14905): cysteine desulfurase [K04487; EC 2.8.1.7]
